Protein sumoylation in Struthidea cinerea

Class: Protein modification. Proteins placed by automatic annotation (unreviewed entries).

Other members. Genes: Pias1 (STRCIN_R01411, A0A7K8EVW3), Pias2 (STRCIN_R07186, A0A7K8EYF8), Nsmce2 (STRCIN_R04245, A0A7K8F767)
